LPS lipid A biosynthesis in Arenibacter troitsensis

Class: Bacterial outer membrane biogenesis. Proteins placed by automatic annotation (unreviewed entries).

Member: UDP-3-O-(3-hydroxymyristoyl)glucosamine N-acyltransferase (EC 2.3.1.191). Genes: lpxD (SAMN03080602_01592, A0A1X7JAE4), lpxD (SAMN03080602_01717, A0A1X7JEU3)
  a UDP-3-O-[(3R)-3-hydroxyacyl]-alpha-D-glucosamine + a (3R)-hydroxyacyl-[ACP] = a UDP-2-N,3-O-bis[(3R)-3-hydroxyacyl]-alpha-D-glucosamine + holo-[ACP] + H(+) [RHEA:53836]
